Pathway: Nucleotide excision repair - Faecalibacterium duncaniae A2165
KEGG pathway fpra03420
Organism: Faecalibacterium duncaniae A2165 (Prokaryotes > Bacteria > Clostridia > Faecalibacterium)
Genes are placed on KEGG's reference pathway by orthology. The organism may not use every step.
Class: Genetic Information Processing > Replication and repair

## Genes
- mfd (CG447_07675): transcription-repair coupling factor [K03723; EC 5.6.2.4]
- CG447_13310: excinuclease ABC subunit A [K03701]
- CG447_14135: excinuclease ABC subunit A [K03701]
- CG447_13305: excinuclease ABC subunit B [K03702]
- CG447_12065: excinuclease ABC subunit C [K03703]
- CG447_15015: ATP-dependent DNA helicase PcrA [K03657; EC 5.6.2.4]
- CG447_12975: DNA polymerase I [K02335; EC 2.7.7.7]
- CG447_01150: DNA ligase (NAD(+)) LigA [K01972; EC 6.5.1.2]
- CG447_14565: ATP-dependent DNA helicase [K10844; EC 5.6.2.3]
